Coenzyme A biosynthesis in Streptomonospora alba

Class: Cofactor biosynthesis. Proteins placed by automatic annotation (unreviewed entries).

Sub-pathway: CoA from (R)-pantothenate
Step 1 of 5: pantothenate kinase (EC 2.7.1.33). Genes: coaA (LP52_16880, A0A0C2FEV8), coaX (LP52_18485, A0A0C2JF42)
  (R)-pantothenate + ATP = (R)-4'-phosphopantothenate + ADP + H(+) [RHEA:16373]
Step 3 of 5: phosphopantothenoylcysteine decarboxylase (EC 4.1.1.36); phosphopantothenate--cysteine ligase (CTP) (EC 6.3.2.5). Genes: coaBC (LP52_12145, A0A0C2JPI9)
  N-[(R)-4-phosphopantothenoyl]-L-cysteine + H(+) = (R)-4'-phosphopantetheine + CO2 [RHEA:16793]
  (R)-4'-phosphopantothenate + L-cysteine + CTP = N-[(R)-4-phosphopantothenoyl]-L-cysteine + CMP + diphosphate + H(+) [RHEA:19397]
Step 4 of 5: pantetheine-phosphate adenylyltransferase (EC 2.7.7.3). Genes: coaD (LP52_16525, A0A0C2FFD7)
  (R)-4'-phosphopantetheine + ATP + H(+) = 3'-dephospho-CoA + diphosphate [RHEA:19801]
Step 5 of 5: dephospho-CoA kinase (EC 2.7.1.24). Genes: coaE (LP52_19795, A0A0C2JKA4)
  3'-dephospho-CoA + ATP = ADP + CoA + H(+) [RHEA:18245]
